Valine, leucine and isoleucine biosynthesis - Frankia casuarinae
KEGG pathway fra00290
Organism: Frankia casuarinae (Prokaryotes > Bacteria > Actinomycetota > Frankia)
Projected from a reference pathway through KEGG orthologs, so not all of it need apply to this organism.
Class: Metabolism > Amino acid metabolism

[Valine/isoleucine biosynthesis, pyruvate => valine / 2-oxobutanoate => isoleucine (module M00019, complete in this genome)]
(1) Pyruvate => (S)-2-Acetolactate. (S)-2-Acetolactate + CO2 <=> 2 Pyruvate (R00226, EC 2.2.1.6). Catalysed by acetolactate synthase I/II/III large subunit: Francci3_3640; acetolactate synthase I/III small subunit: Francci3_3639.
(2) (S)-2-Acetolactate <=> 3-Hydroxy-3-methyl-2-oxobutanoic acid (R05071, EC 1.1.1.86). Catalysed by ketol-acid reductoisomerase: Francci3_3638.
(3) 3-Hydroxy-3-methyl-2-oxobutanoic acid <=> (R)-2,3-Dihydroxy-3-methylbutanoate. (R)-2,3-Dihydroxy-3-methylbutanoate + NADP+ <=> 3-Hydroxy-3-methyl-2-oxobutanoic acid + NADPH + H+ (R04440, EC 1.1.1.86). Catalysed by ketol-acid reductoisomerase: Francci3_3638.
- Alternative to steps 2-3: (S)-2-Acetolactate => (R)-2,3-Dihydroxy-3-methylbutanoate. (R)-2,3-Dihydroxy-3-methylbutanoate + NADP+ <=> (S)-2-Acetolactate + NADPH + H+ (R04439, EC 1.1.1.86). Catalysed by ketol-acid reductoisomerase: Francci3_3638.
(4) (R)-2,3-Dihydroxy-3-methylbutanoate => 3-Methyl-2-oxobutanoic acid. (R)-2,3-Dihydroxy-3-methylbutanoate <=> 3-Methyl-2-oxobutanoic acid + H2O (R04441, EC 4.2.1.9). Catalysed by dihydroxy-acid dehydratase: Francci3_4515.
(5) 3-Methyl-2-oxobutanoic acid => L-Valine. L-Valine + 2-Oxoglutarate <=> 3-Methyl-2-oxobutanoic acid + L-Glutamate (R01214, EC 2.6.1.42). Catalysed by branched-chain amino acid aminotransferase: Francci3_3631.
(6) New starting compound: 2-Oxobutanoate => (S)-2-Aceto-2-hydroxybutanoate. Pyruvate + 2-Oxobutanoate <=> (S)-2-Aceto-2-hydroxybutanoate + CO2 (R08648, EC 2.2.1.6). Catalysed by acetolactate synthase I/II/III large subunit: Francci3_3640; acetolactate synthase I/III small subunit: Francci3_3639.
(7) (S)-2-Aceto-2-hydroxybutanoate <=> (R)-3-Hydroxy-3-methyl-2-oxopentanoate (R05069, EC 1.1.1.86). Catalysed by ketol-acid reductoisomerase: Francci3_3638.
(8) (R)-3-Hydroxy-3-methyl-2-oxopentanoate <=> (R)-2,3-Dihydroxy-3-methylpentanoate. (R)-2,3-Dihydroxy-3-methylpentanoate + NADP+ <=> (R)-3-Hydroxy-3-methyl-2-oxopentanoate + NADPH + H+ (R05068, EC 1.1.1.86). Catalysed by ketol-acid reductoisomerase: Francci3_3638.
(9) (R)-2,3-Dihydroxy-3-methylpentanoate => (S)-3-Methyl-2-oxopentanoic acid. (R)-2,3-Dihydroxy-3-methylpentanoate <=> (S)-3-Methyl-2-oxopentanoic acid + H2O (R05070, EC 4.2.1.9). Catalysed by dihydroxy-acid dehydratase: Francci3_4515.
(10) (S)-3-Methyl-2-oxopentanoic acid => L-Isoleucine. L-Isoleucine + 2-Oxoglutarate <=> (S)-3-Methyl-2-oxopentanoic acid + L-Glutamate (R02199, EC 2.6.1.42). Catalysed by branched-chain amino acid aminotransferase: Francci3_3631.

[Leucine biosynthesis, 2-oxoisovalerate => 2-oxoisocaproate (module M00432, complete in this genome)]
(1) 3-Methyl-2-oxobutanoic acid + Acetyl-CoA => alpha-Isopropylmalate. alpha-Isopropylmalate + CoA <=> Acetyl-CoA + 3-Methyl-2-oxobutanoic acid + H2O (R01213, EC 2.3.3.13). Catalysed by 2-isopropylmalate synthase: Francci3_3628, Francci3_3635.
(2) alpha-Isopropylmalate <=> (2R,3S)-3-Isopropylmalate. alpha-Isopropylmalate <=> 2-Isopropylmaleate + H2O (R03968, EC 4.2.1.33). Catalysed by 3-isopropylmalate/(R)-2-methylmalate dehydratase large subunit: Francci3_3621; 3-isopropylmalate/(R)-2-methylmalate dehydratase small subunit: Francci3_3620. Then: (2R,3S)-3-Isopropylmalate <=> 2-Isopropylmaleate + H2O (R04001, EC 4.2.1.33). Catalysed by 3-isopropylmalate/(R)-2-methylmalate dehydratase large subunit: Francci3_3621; 3-isopropylmalate/(R)-2-methylmalate dehydratase small subunit: Francci3_3620.
(3) (2R,3S)-3-Isopropylmalate => 4-Methyl-2-oxopentanoate. (2R,3S)-3-Isopropylmalate + NAD+ <=> (2S)-2-Isopropyl-3-oxosuccinate + NADH + H+ (R04426, EC 1.1.1.85). Catalysed by 3-isopropylmalate dehydrogenase: Francci3_3632. Then: 4-Methyl-2-oxopentanoate + CO2 <=> (2S)-2-Isopropyl-3-oxosuccinate (R01652). Non-enzymatic.

[Isoleucine biosynthesis, pyruvate => 2-oxobutanoate (module M00535, partly present)]
(1) Pyruvate => (R)-2-Methylmalate. Reaction R07399. No gene is listed for this step.
(2) (R)-2-Methylmalate => 2-Methylmaleate. (R)-2-Methylmalate <=> 2-Methylmaleate + H2O (R03896, EC 4.2.1.35). Catalysed by 3-isopropylmalate/(R)-2-methylmalate dehydratase large subunit: Francci3_3621; 3-isopropylmalate/(R)-2-methylmalate dehydratase small subunit: Francci3_3620.
(3) 2-Methylmaleate => D-erythro-3-Methylmalate. 2-Methylmaleate + H2O <=> D-erythro-3-Methylmalate (R03898, EC 4.2.1.35). Catalysed by 3-isopropylmalate/(R)-2-methylmalate dehydratase large subunit: Francci3_3621; 3-isopropylmalate/(R)-2-methylmalate dehydratase small subunit: Francci3_3620.
(4) D-erythro-3-Methylmalate => 2-Oxobutanoate. 2-Oxobutanoate + CO2 + NADH + H+ <=> D-erythro-3-Methylmalate + NAD+ (R00994, EC 1.1.1.85). Catalysed by 3-isopropylmalate dehydrogenase: Francci3_3632.

[Further reactions]
- L-Threonine => 2-Oxobutanoate. L-Threonine <=> 2-Oxobutanoate + Ammonia (R00996, EC 4.3.1.19). Catalysed by threonine dehydratase: Francci3_0646.
- 3-Methyl-2-oxobutanoic acid <=> L-Valine. L-Valine + Pyruvate <=> 3-Methyl-2-oxobutanoic acid + L-Alanine (R01215, EC 2.6.1.66). Catalysed by alanine-synthesizing transaminase: Francci3_0064.
- L-Leucine <=> 4-Methyl-2-oxopentanoate. L-Leucine + 2-Oxoglutarate <=> 4-Methyl-2-oxopentanoate + L-Glutamate (R01090, EC 2.6.1.42). Catalysed by branched-chain amino acid aminotransferase: Francci3_3631.

[Modules complete in this genome]
- Valine/isoleucine biosynthesis, pyruvate => valine / 2-oxobutanoate => isoleucine (M00019)
- Isoleucine biosynthesis, threonine => 2-oxobutanoate => isoleucine (M00570)
- Leucine biosynthesis, 2-oxoisovalerate => 2-oxoisocaproate (M00432)
